EMBL GEMs Sulfurihydrogenibium azorense Az Fu1: Anaplerotic Reactions
Organism: Sulfurihydrogenibium azorense Az Fu1
3 reactions and 3 genes.
The model file names no subsystems; reactions are grouped by the subsystem or pathway that their identifiers have in BiGG, VMH, KEGG or MetaCyc, so a group may be only a fragment of its pathway.

1. Malate synthase (MALS), EC 2.3.3.9
   Acetyl-CoA + Glyoxylate + H2O -> Coenzyme A + H+ + L-Malate  (cytosol)

2. Inorganic diphosphatase (PPA), EC 3.6.1.1
   H2O + Diphosphate -> H+ + 2 Phosphate  (cytosol)
   Genes: WP_012673500.1 or WP_012673647.1 or WP_012674100.1

3. Inorganic triphosphatase (PPA2), EC 3.6.1.25
   H2O + Inorganic triphosphate -> H+ + Phosphate + Diphosphate  (cytosol)
   Genes: WP_012673647.1 or WP_012674100.1